Pathway: Acarbose and validamycin biosynthesis - Yersinia alsatica
KEGG pathway yas00525
Organism: Yersinia alsatica (Prokaryotes > Bacteria > Enterobacteria > Yersinia)
Genes are placed on KEGG's reference pathway by orthology. The organism may not use every step.
Class: Metabolism > Biosynthesis of other secondary metabolites

Reactions:
- D-Glucose 1-phosphate => dTDP-glucose. dTTP + D-Glucose 1-phosphate <=> Diphosphate + dTDP-glucose (R02328, EC 2.7.7.24). Catalysed by glucose-1-phosphate thymidylyltransferase: rfbA (N0H69_21055).
- dTDP-glucose => dTDP-4-oxo-6-deoxy-D-glucose. dTDP-glucose <=> dTDP-4-oxo-6-deoxy-D-glucose + H2O (R06513, EC 4.2.1.46). Catalysed by dTDP-glucose 4,6-dehydratase: rffG (N0H69_21060).
